3-deoxy-D-manno-octulosonate biosynthesis in Paracoccus aurantiacus

Class: Carbohydrate biosynthesis. Proteins placed by automatic annotation (unreviewed entries).

Sub-pathway: 3-deoxy-D-manno-octulosonate from D-ribulose 5-phosphate
Step 2 of 3: 3-deoxy-8-phosphooctulonate synthase (EC 2.5.1.55). Genes: kdsA (FQV27_11245, A0A5C6S2S4)
  D-arabinose 5-phosphate + phosphoenolpyruvate + H2O = 3-deoxy-alpha-D-manno-2-octulosonate-8-phosphate + phosphate [RHEA:14053]
